1D-myo-inositol hexakisphosphate biosynthesis III (Spirodela polyrrhiza)

Organism: Eutrema salsugineum
Source: EsalsugineumCyc enzyme list, placed on PMN pathways by enzyme name (computationally predicted pathway/genome database)

Reaction steps:
1. D-glucopyranose 6-phosphate => 1D-myo-inositol 3-monophosphate (EC 5.5.1.4; MYO-INOSITOL-1-PHOSPHATE-SYNTHASE-RXN)
   enzyme: inositol-3-phosphate synthase, encoded by THHALV10000134M.G, THHALV10015635M.G, THHALV10025200M.G
2. myo-inositol + ATP => H+ + 1D-myo-inositol 3-monophosphate + ADP (EC 2.7.1.64; MYO-INOSITOL-1-KINASE-RXN)
   enzyme: myo-inositol 3-kinase, encoded by THHALV10014005M.G
3. 1D-myo-inositol 3-monophosphate + ATP => H+ + D-myo-inositol (3,4)-bisphosphate + ADP (RXN-7202)
   no enzyme is linked to this step in the database
   follows step 1
4. D-myo-inositol (3,4)-bisphosphate + ATP => H+ + D-myo-inositol (3,4,6)-trisphosphate + ADP (RXN-7203)
   no enzyme is linked to this step in the database
5. D-myo-inositol (3,4,6)-trisphosphate + ATP => H+ + D-myo-inositol (3,4,5,6)-tetrakisphosphate + ADP (RXN-7204)
   no enzyme is linked to this step in the database
6. D-myo-inositol (3,4,5,6)-tetrakisphosphate + ATP => H+ + D-myo-inositol 1,3,4,5,6-pentakisphosphate + ADP (EC 2.7.1.134; 2.7.1.134-RXN)
   enzyme: inositol-tetrakisphosphate 1-kinase, encoded by THHALV10014130M.G, THHALV10025442M.G, THHALV10022771M.G
7. ATP + D-myo-inositol 1,3,4,5,6-pentakisphosphate => ADP + phytate + H+ (EC 2.7.1.158; RXN-7163)
   enzyme: inositol-1,3,4,5,6-pentakisphosphate 2-kinase, encoded by THHALV10003206M.G, THHALV10007647M.G

Genes (9): THHALV10000134M.G, THHALV10015635M.G, THHALV10025200M.G, THHALV10014005M.G, THHALV10014130M.G, THHALV10025442M.G, THHALV10022771M.G, THHALV10003206M.G, THHALV10007647M.G

Identifier: PWY-4661
Synonyms: lipid-independent phytic acid biosynthesis; lipid-independent InsP6 biosynthesis; lipid-independent phytate biosynthesis; hexakisphosphate biosynthesis (lipid-independent); phytate biosynthesis
Pathway class: Phytate Biosynthesis
Linked pathways: myo-inositol -> myo-inositol biosynthesis
Evidence in the reference record: computational

Summary (from the reference record of this pathway):
General Information: Phytate (phytic acid) is the most abundant myo-inositol phosphate (hexakisphosphate) in plant cells. Phytate serves as a storage form of myo-inositol, phosphate and mineral nutrients for utilization during seed germination and seedling growth. It is deposited within single-membrane storage organelles referred to as protein bodies and is usually present as mixed complexes with minerals (K+, Mg2+, Ca2+, Fe2+, Zn2+) known as phytin [PMID 11590064, 8744268]. Up to 80% of the total seed phosphorus is stored in phytin [PMID 15700415]. Although phytate is found in large quantities in seeds, it is also present in other plant tissues and organs such as pollen, roots, tuber and turions (for review see [PMID 14568069]). The potential of phytate to form very stable complexes with mineral and proteins confers upon this molecule its notorious antinutritional properties. Humans and monogastric animals lack the hydrolytic phytases in their digestive tract. Therefore, the high concentrations of phytate in food grains and its ability to chelate mineral cations compromise mineral absorption. Undigested phytate in animal waste also contributes to eutrophication and environmental phosphorus pollution [PMID 11590064, 11906835]. Currently, little is known of the biosynthesis of phytate. There appears to be several routes of synthesis: a lipid-dependent route which uses Ins(1,4,5)P3 produced from phosphatidylinositol 4,5-biphosphate hydrolysis by phospholipase C, and a lipid-independent route relying on the phosphorylation of myo-inositol or Ins(3)P. This Pathway in Plants: To date the biosynthesis of phytate following this pathway has only been fully reported in the aquatic monocotyledonous plant Spirodela polyrhiza [PMID 8660287] and differs from that reported in the slime mould Dictyostelium discoideum (which goes via Ins(3,4,5)P3 instead of Ins(3,4,6)P3 in this pathway). The sequence of conversions from Ins(3)P1 to phytate has been evidenced by feeding radiolabeled inositol phosphates to Spirodela polyrhiza. No enzymes are available for this organism. Several enzymes have been characterized in maize where this pathway is likely to occur [PMID 15237968, 12586875, 15918884]. Ins(3)P1 can be obtained from two different routes: the conversion of glucose-6-phosphate or myo-inositol. The first reaction is performed by an Ins(3)P1 synthase (MIPS) [PMID 15237968]. The second reaction is catalyzed by a myo-inositol kinase [PMID 15918884]. The enzymes allowing the conversion of Ins(3)P1 to phytate in this pathway have not been characterized in great detail as yet. However a myo-inositol polyphosphate kinase has been detected in maize which phosphorylates Ins(3,4,5,6)P4. Unfortunately, the exact nature of the kinase activity of this enzyme is not yet know as the reaction product have not been characterized [PMID 12586875].
